Peptidyl-diphthamide biosynthesis in Methanosarcina barkeri MS

Class: Protein modification. Proteins placed by automatic annotation (unreviewed entries).

Member: diphthine synthase (EC 2.1.1.98). Genes: dphB (MSBRM_1431, A0A0E3QUV9)
  2-[(3S)-amino-3-carboxypropyl]-L-histidyl-[translation elongation factor 2] + 3 S-adenosyl-L-methionine = diphthine-[translation elongation factor 2] + 3 S-adenosyl-L-homocysteine + 3 H(+) [RHEA:36415]
Member: 2-(3-amino-3-carboxypropyl)histidine synthase (EC 2.5.1.108). Genes: MSBRM_2909 (A0A0E3QYJ3)
  L-histidyl-[translation elongation factor 2] + S-adenosyl-L-methionine = 2-[(3S)-amino-3-carboxypropyl]-L-histidyl-[translation elongation factor 2] + S-methyl-5'-thioadenosine + H(+) [RHEA:36783]
